FoF1-type ATP synthase in Novibacillus thermophilus SG-1

Genome GCF_002005165.1 (Bacilli); 7 of 12 orthologous groups present.

- AtpD, FoF1-type ATP synthase, beta subunit (COG0055; EC 7.1.2.2): B0W44_RS16950 (WP_077721056.1, 473 aa)
- AtpG, FoF1-type ATP synthase, gamma subunit (COG0224; EC 7.1.2.2): B0W44_RS16955 (WP_077721477.1, 284 aa)
- AtpH, FoF1-type ATP synthase, delta subunit (COG0712; EC 7.1.2.2): B0W44_RS16965 (WP_077721057.1, 179 aa)
- AtpC, FoF1-type ATP synthase, epsilon subunit (COG0355; EC 7.1.2.2): B0W44_RS16945 (WP_077721055.1, 133 aa)
- AtpB, FoF1-type ATP synthase, membrane subunit a (COG0356; EC 7.1.2.2): B0W44_RS16980 (WP_077721059.1, 236 aa)
- AtpF, FoF1-type ATP synthase, membrane subunit b or b' (COG0711; EC 7.1.2.2): B0W44_RS16970 (WP_077721058.1, 164 aa)
- AtpE, FoF1-type ATP synthase, membrane subunit c/Archaeal/vacuolar-type H+-ATPase, subunit K (COG0636; EC 7.1.2.2): B0W44_RS16975 (WP_077721480.1, 84 aa)
Not found in this genome: AtpA (COG0056), AtpI (COG3312), AtpZ (COG5336), Atp1 (COG5756), AtpR (COG5757)
